Organism: Natrarchaeobaculum sulfurireducens. Proteins placed by automatic annotation (unreviewed entries).

Sub-pathway: biotin from 7,8-diaminononanoate
Step 2 of 2: biotin synthase (EC 2.8.1.6). Genes: bioB (AArcMg_2444, A0A346PSE1)
  (4R,5S)-dethiobiotin + (sulfur carrier)-SH + 2 reduced [2Fe-2S]-[ferredoxin] + 2 S-adenosyl-L-methionine = (sulfur carrier)-H + biotin + 2 5'-deoxyadenosine + 2 L-methionine + 2 oxidized [2Fe-2S]-[ferredoxin] [RHEA:22060]

Pathway: biotin biosynthesis (cofactor biosynthesis) in Natrarchaeobaculum sulfurireducens.
